Organism: Chlamydomonas reinhardtii
Source: MapMan bin assignment (PLAZA 5.0)

Hydroxyproline-rich glycoprotein activities (7):
CHLRE_02g111000v5, CHLRE_12g520450v5, CHLRE_07g332500v5, CHLRE_11g480851v5, CHLRE_06g288500v5, CHLRE_14g629000v5, CHLRE_13g568200v5

MapMan bin: Cell wall organisation > cell wall proteins
Identifier: 21.4
Parent bin: Cell wall organisation
Child terms with annotated genes: Cell wall organisation > cell wall proteins > hydroxyproline-rich glycoprotein activities (7)
